A KEGG organism pathway
Organism: Azospirillum lipoferum (Prokaryotes > Bacteria > Alphaproteobacteria > Azospirillum)
Genes are placed on KEGG's reference pathway by orthology. The organism may not use every step.

Reaction sequence 1:
Step 1: L-Aspartate => 4-Phospho-L-aspartate. ATP + L-Aspartate <=> ADP + 4-Phospho-L-aspartate (R00480, EC 2.7.2.4). Catalysed by aspartate kinase: lysC (AZOLI_2863).
Step 2: 4-Phospho-L-aspartate => L-Aspartate 4-semialdehyde. L-Aspartate 4-semialdehyde + Orthophosphate + NADP+ <=> 4-Phospho-L-aspartate + NADPH + H+ (R02291, EC 1.2.1.11). Catalysed by aspartate-semialdehyde dehydrogenase: asd2 (AZOLI_1135), asd1 (AZOLI_2484).
Step 3: L-Aspartate 4-semialdehyde => (2S,4S)-4-Hydroxy-2,3,4,5-tetrahydrodipicolinate. L-Aspartate 4-semialdehyde + Pyruvate <=> (2S,4S)-4-Hydroxy-2,3,4,5-tetrahydrodipicolinate + H2O (R10147, EC 4.3.3.7). Catalysed by 4-hydroxy-tetrahydrodipicolinate synthase: dapA (AZOLI_1103), AZOLI_p20178.
Step 4: (2S,4S)-4-Hydroxy-2,3,4,5-tetrahydrodipicolinate => 2,3,4,5-Tetrahydrodipicolinate. 2,3,4,5-Tetrahydrodipicolinate + NAD+ + H2O <=> (2S,4S)-4-Hydroxy-2,3,4,5-tetrahydrodipicolinate + NADH + H+ (R04198, EC 1.17.1.8). Catalysed by 4-hydroxy-tetrahydrodipicolinate reductase: dapB (AZOLI_p40643). Alternatively: 2,3,4,5-Tetrahydrodipicolinate + NADP+ + H2O <=> (2S,4S)-4-Hydroxy-2,3,4,5-tetrahydrodipicolinate + NADPH + H+ (R04199, EC 1.17.1.8). Catalysed by 4-hydroxy-tetrahydrodipicolinate reductase: dapB.
Step 5: 2,3,4,5-Tetrahydrodipicolinate => N-Succinyl-2-L-amino-6-oxoheptanedioate. Succinyl-CoA + 2,3,4,5-Tetrahydrodipicolinate + H2O <=> CoA + N-Succinyl-2-L-amino-6-oxoheptanedioate (R04365, EC 2.3.1.117). Catalysed by 2,3,4,5-tetrahydropyridine-2,6-dicarboxylate N-succinyltransferase: dapD (AZOLI_0362).
Step 6: N-Succinyl-2-L-amino-6-oxoheptanedioate <=> N-Succinyl-LL-2,6-diaminoheptanedioate. N-Succinyl-LL-2,6-diaminoheptanedioate + 2-Oxoglutarate <=> N-Succinyl-2-L-amino-6-oxoheptanedioate + L-Glutamate (R04475, EC 2.6.1.17). Catalysed by acetylornithine/N-succinyldiaminopimelate aminotransferase: argD (AZOLI_0275); N-succinyldiaminopimelate aminotransferase: AZOLI_p30361.
Step 7: N-Succinyl-LL-2,6-diaminoheptanedioate => LL-2,6-Diaminoheptanedioate. N-Succinyl-LL-2,6-diaminoheptanedioate + H2O <=> Succinate + LL-2,6-Diaminoheptanedioate (R02734, EC 3.5.1.18). Catalysed by succinyl-diaminopimelate desuccinylase: dapE (AZOLI_0361), AZOLI_p50269.
Step 8: LL-2,6-Diaminoheptanedioate <=> meso-2,6-Diaminoheptanedioate (R02735, EC 5.1.1.7). Catalysed by diaminopimelate epimerase: dapF (AZOLI_0694).
Step 9: meso-2,6-Diaminoheptanedioate => L-Lysine. meso-2,6-Diaminoheptanedioate <=> L-Lysine + CO2 (R00451, EC 4.1.1.20). Catalysed by diaminopimelate decarboxylase: lysA (AZOLI_p40216).

Further reactions:
- meso-2,6-Diaminoheptanedioate => UDP-N-acetylmuramoyl-L-alanyl-gamma-D-glutamyl-meso-2,6-diaminopimelate. ATP + UDP-N-acetylmuramoyl-L-alanyl-D-glutamate + meso-2,6-Diaminoheptanedioate <=> ADP + Orthophosphate + UDP-N-acetylmuramoyl-L-alanyl-gamma-D-glutamyl-meso-2,6-diaminopimelate (R02788, EC 6.3.2.13). Catalysed by UDP-N-acetylmuramoyl-L-alanyl-D-glutamate--2,6-diaminopimelate ligase: murE (AZOLI_2125).
- UDP-N-acetylmuramoyl-L-alanyl-gamma-D-glutamyl-meso-2,6-diaminopimelate => UDP-N-acetylmuramoyl-L-alanyl-D-glutamyl-6-carboxy-L-lysyl-D-alanyl-D-alanine. ATP + UDP-N-acetylmuramoyl-L-alanyl-gamma-D-glutamyl-meso-2,6-diaminopimelate + D-Alanyl-D-alanine <=> ADP + Orthophosphate + UDP-N-acetylmuramoyl-L-alanyl-D-glutamyl-6-carboxy-L-lysyl-D-alanyl-D-alanine (R04617, EC 6.3.2.10). Catalysed by UDP-N-acetylmuramoyl-tripeptide--D-alanyl-D-alanine ligase: murF (AZOLI_2126).
- L-Homoserine <=> L-Aspartate 4-semialdehyde. L-Homoserine + NAD+ <=> L-Aspartate 4-semialdehyde + NADH + H+ (R01773, EC 1.1.1.3). Catalysed by homoserine dehydrogenase: hom (AZOLI_1546).
- L-Homoserine <=> L-Aspartate 4-semialdehyde. L-Homoserine + NADP+ <=> L-Aspartate 4-semialdehyde + NADPH + H+ (R01775, EC 1.1.1.3). Catalysed by homoserine dehydrogenase: hom.

This pathway is Lysine biosynthesis - Azospirillum lipoferum.
KEGG pathway ali00300
Class: Metabolism > Amino acid metabolism

Modules complete in this genome:
- Lysine biosynthesis, succinyl-DAP pathway, aspartate => lysine (M00016)
